Pathway: Glycerophospholipid metabolism - Bipolaris zeicola
KEGG pathway bze00564
Organism: Bipolaris zeicola (Eukaryotes > Fungi > Ascomycetes > Dothideomycetes)
Projected from a reference pathway through KEGG orthologs, so not all of it need apply to this organism.
Class: Metabolism > Lipid metabolism

Phosphatidylcholine (PC) biosynthesis, PE => PC (module M00091, complete in this genome)
Step 1: Phosphatidylethanolamine => Phosphatidyl-N-methylethanolamine. S-Adenosyl-L-methionine + Phosphatidylethanolamine <=> S-Adenosyl-L-homocysteine + Phosphatidyl-N-methylethanolamine (R02056, EC 2.1.1.17). Catalysed by phosphatidylethanolamine/phosphatidyl-N-methylethanolamine N-methyltransferase: COCCADRAFT_22821; phosphatidylethanolamine N-methyltransferase: COCCADRAFT_9283.
Step 2: Phosphatidyl-N-methylethanolamine => Phosphatidyl-N-dimethylethanolamine. S-Adenosyl-L-methionine + Phosphatidyl-N-methylethanolamine <=> S-Adenosyl-L-homocysteine + Phosphatidyl-N-dimethylethanolamine (R03424, EC 2.1.1.71). Catalysed by phosphatidylethanolamine/phosphatidyl-N-methylethanolamine N-methyltransferase: COCCADRAFT_22821.
Step 3: Phosphatidyl-N-dimethylethanolamine => Phosphatidylcholine. S-Adenosyl-L-methionine + Phosphatidyl-N-dimethylethanolamine <=> S-Adenosyl-L-homocysteine + Phosphatidylcholine (R01320, EC 2.1.1.71). Catalysed by phosphatidylethanolamine/phosphatidyl-N-methylethanolamine N-methyltransferase: COCCADRAFT_22821.

Phosphatidylethanolamine (PE) biosynthesis, ethanolamine => PE (module M00092, complete in this genome)
Step 1: Ethanolamine => Ethanolamine phosphate. ATP + Ethanolamine <=> ADP + Ethanolamine phosphate (R01468, EC 2.7.1.82). Catalysed by ethanolamine kinase: COCCADRAFT_1519.
Step 2: Ethanolamine phosphate => CDP-ethanolamine. CTP + Ethanolamine phosphate <=> Diphosphate + CDP-ethanolamine (R02038, EC 2.7.7.14). Catalysed by ethanolamine-phosphate cytidylyltransferase: COCCADRAFT_89771.
Step 3: CDP-ethanolamine => Phosphatidylethanolamine. CDP-ethanolamine + 1,2-Diacyl-sn-glycerol <=> CMP + Phosphatidylethanolamine (R02057, EC 2.7.8.1). Catalysed by ethanolaminephosphotransferase: COCCADRAFT_103550, COCCADRAFT_36050.

Phosphatidylethanolamine (PE) biosynthesis, PA => PS => PE (module M00093, complete in this genome)
Step 1: Phosphatidate => CDP-diacylglycerol. CTP + Phosphatidate <=> Diphosphate + CDP-diacylglycerol (R01799, EC 2.7.7.41). Catalysed by phosphatidate cytidylyltransferase: COCCADRAFT_107528.
Step 2: CDP-diacylglycerol => Phosphatidylserine. CDP-diacylglycerol + L-Serine <=> CMP + Phosphatidylserine (R01800, EC 2.7.8.8). Catalysed by CDP-diacylglycerol---serine O-phosphatidyltransferase: COCCADRAFT_31723.
Step 3: Phosphatidylserine => Phosphatidylethanolamine. Phosphatidylserine <=> Phosphatidylethanolamine + CO2 (R02055, EC 4.1.1.65). Catalysed by phosphatidylserine decarboxylase: COCCADRAFT_31930, COCCADRAFT_6016, COCCADRAFT_8557.

Phosphatidylcholine (PC) biosynthesis, choline => PC (module M00090, partly present)
Step 1: Choline => Choline phosphate. ATP + Choline <=> ADP + Choline phosphate (R01021, EC 2.7.1.32). Catalysed by choline kinase: COCCADRAFT_84900.
Step 2: Choline phosphate => CDP-choline. CTP + Choline phosphate <=> Diphosphate + CDP-choline (R01890, EC 2.7.7.15). Catalysed by choline-phosphate cytidylyltransferase: COCCADRAFT_89759.
Step 3: CDP-choline => Phosphatidylcholine. Reaction R01321. No gene is listed for this step.

Further reactions
- Acetylcholine => Choline. Acetylcholine + H2O <=> Choline + Acetate (R01026, EC 3.1.1.7). Catalysed by acetylcholinesterase: COCCADRAFT_104118, COCCADRAFT_108967, COCCADRAFT_1992, COCCADRAFT_26495.
- Phosphatidylcholine => Phosphatidate. Phosphatidylcholine + H2O <=> Phosphatidate + Choline (R01310, EC 3.1.4.4). Catalysed by phospholipase D1/2: COCCADRAFT_88184, COCCADRAFT_90458, COCCADRAFT_95028.
- Phosphatidate => 1,2-Diacyl-sn-glycerol. Phosphatidate + H2O <=> 1,2-Diacyl-sn-glycerol + Orthophosphate (R02239, EC 3.1.3.4). Catalysed by phosphatidate phosphatase LPIN: COCCADRAFT_8891; diacylglycerol diphosphate phosphatase / phosphatidate phosphatase: COCCADRAFT_41443, COCCADRAFT_93259.
- 1,2-Diacyl-sn-glycerol => Diacylglycerylhomoserine. 1,2-Diacyl-sn-glycerol + S-Adenosyl-L-methionine <=> Diacylglycerylhomoserine + 5'-Methylthioadenosine (R09072). Catalysed by betaine lipid synthase: COCCADRAFT_84539.
- Diacylglycerylhomoserine => Diacylglyceryl-N,N,N-trimethylhomoserine. Diacylglycerylhomoserine + 3 S-Adenosyl-L-methionine <=> Diacylglyceryl-N,N,N-trimethylhomoserine + 3 S-Adenosyl-L-homocysteine (R09073). Catalysed by betaine lipid synthase: COCCADRAFT_84539.
- 1,2-Diacyl-sn-glycerol => Phosphatidate. CTP + 1,2-Diacyl-sn-glycerol <=> CDP + Phosphatidate (R09944, EC 2.7.1.174). Catalysed by diacylglycerol kinase (CTP): COCCADRAFT_3592.
- Phosphatidylcholine => 1-Acyl-sn-glycero-3-phosphocholine. Phosphatidylcholine + H2O <=> 1-Acyl-sn-glycero-3-phosphocholine + Fatty acid (R01315, EC 3.1.1.4). Catalysed by TAG lipase / steryl ester hydrolase / phospholipase A2 / LPA acyltransferase: COCCADRAFT_25652; cytosolic phospholipase A2: COCCADRAFT_100425.
- 1-Acyl-sn-glycero-3-phosphocholine => Phosphatidylcholine. Acyl-CoA + 1-Acyl-sn-glycero-3-phosphocholine <=> CoA + Phosphatidylcholine (R01318, EC 2.3.1.23). Catalysed by lysophospholipid acyltransferase: COCCADRAFT_7983.
- 1-Acyl-sn-glycero-3-phosphocholine => sn-Glycero-3-phosphocholine. 1-Acyl-sn-glycero-3-phosphocholine + H2O <=> sn-Glycero-3-phosphocholine + Fatty acid (R02746, EC 3.1.1.5). Catalysed by lysophospholipase I: COCCADRAFT_91143; lysophospholipid hydrolase: COCCADRAFT_86457.
- sn-Glycero-3-phosphocholine => sn-Glycerol 3-phosphate + Choline. sn-Glycero-3-phosphocholine + H2O <=> Choline + sn-Glycerol 3-phosphate (R01030, EC 3.1.4.46). Catalysed by glycerophosphoryl diester phosphodiesterase: COCCADRAFT_92898; glycerophosphodiester phosphodiesterase: COCCADRAFT_101684.
- sn-Glycerol 3-phosphate <=> Glycerone phosphate. sn-Glycerol 3-phosphate + NAD+ <=> Glycerone phosphate + NADH + H+ (R00842, EC 1.1.1.8). Catalysed by glycerol-3-phosphate dehydrogenase (NAD+): COCCADRAFT_32285.
- Acylglycerone phosphate => 1-Acyl-sn-glycerol 3-phosphate. 1-Acyl-sn-glycerol 3-phosphate + NADP+ <=> Acylglycerone phosphate + NADPH + H+ (R02756, EC 1.1.1.101). Catalysed by 1-acylglycerone phosphate reductase: COCCADRAFT_110806, COCCADRAFT_9322.
- 1-Acyl-sn-glycerol 3-phosphate => Phosphatidate. Phosphatidate + CoA <=> 1-Acyl-sn-glycerol 3-phosphate + Acyl-CoA (R02241, EC 2.3.1.51). Catalysed by lysophosphatidate acyltransferase: COCCADRAFT_83375; lysophospholipid acyltransferase: COCCADRAFT_7983; TAG lipase / steryl ester hydrolase / phospholipase A2 / LPA acyltransferase: COCCADRAFT_25652; 1-acylglycerol-3-phosphate O-acyltransferase: COCCADRAFT_9237.
- sn-Glycerol 3-phosphate <=> Glycerone phosphate. sn-Glycerol 3-phosphate + FAD <=> Glycerone phosphate + FADH2 (R00848, EC 1.1.5.3). Catalysed by glycerol-3-phosphate dehydrogenase: COCCADRAFT_6632.
- sn-Glycerol 3-phosphate => 1-Acyl-sn-glycerol 3-phosphate. sn-Glycerol 3-phosphate + Acyl-CoA <=> 1-Acyl-sn-glycerol 3-phosphate + CoA (R00851, EC 2.3.1.15). Catalysed by glycerol-3-phosphate O-acyltransferase / dihydroxyacetone phosphate acyltransferase: COCCADRAFT_6648.
- 2-Acyl-sn-glycero-3-phosphocholine => sn-Glycero-3-phosphocholine. 2-Acyl-sn-glycero-3-phosphocholine + H2O <=> sn-Glycero-3-phosphocholine + Fatty acid (R02747, EC 3.1.1.5). Catalysed by lysophospholipid hydrolase: COCCADRAFT_86457.
- Phosphatidylethanolamine => Phosphatidate. Phosphatidylethanolamine + H2O <=> Ethanolamine + Phosphatidate (R02051, EC 3.1.4.4). Catalysed by phospholipase D1/2: COCCADRAFT_88184, COCCADRAFT_90458, COCCADRAFT_95028.
- Phosphatidylethanolamine => 1-Acyl-sn-glycero-3-phosphoethanolamine. Phosphatidylethanolamine + H2O <=> 1-Acyl-sn-glycero-3-phosphoethanolamine + Fatty acid (R02053, EC 3.1.1.4). Catalysed by TAG lipase / steryl ester hydrolase / phospholipase A2 / LPA acyltransferase: COCCADRAFT_25652; cytosolic phospholipase A2: COCCADRAFT_100425.
- 1-Acyl-sn-glycero-3-phosphoethanolamine => sn-Glycero-3-phosphoethanolamine. 1-Acyl-sn-glycero-3-phosphoethanolamine + H2O <=> Fatty acid + sn-Glycero-3-phosphoethanolamine (R03416, EC 3.1.1.5). Catalysed by lysophospholipase I: COCCADRAFT_91143; lysophospholipid hydrolase: COCCADRAFT_86457.
- sn-Glycero-3-phosphoethanolamine => Ethanolamine + sn-Glycerol 3-phosphate. sn-Glycero-3-phosphoethanolamine + H2O <=> Ethanolamine + sn-Glycerol 3-phosphate (R01470, EC 3.1.4.46). Catalysed by glycerophosphoryl diester phosphodiesterase: COCCADRAFT_92898; glycerophosphodiester phosphodiesterase: COCCADRAFT_101684.
- 1-Acyl-sn-glycero-3-phosphoethanolamine => Phosphatidylethanolamine. Phosphatidylethanolamine + CoA <=> 1-Acyl-sn-glycero-3-phosphoethanolamine + Acyl-CoA (R04480, EC 2.3.1.23). Catalysed by lysophospholipid acyltransferase: COCCADRAFT_7983.
- 2-Acyl-sn-glycero-3-phosphoethanolamine => sn-Glycero-3-phosphoethanolamine. 2-Acyl-sn-glycero-3-phosphoethanolamine + H2O <=> Fatty acid + sn-Glycero-3-phosphoethanolamine (R03417, EC 3.1.1.5). Catalysed by lysophospholipid hydrolase: COCCADRAFT_86457.
- CDP-diacylglycerol => Phosphatidylglycerophosphate. CDP-diacylglycerol + sn-Glycerol 3-phosphate <=> CMP + Phosphatidylglycerophosphate (R01801, EC 2.7.8.5). Catalysed by CDP-diacylglycerol---glycerol-3-phosphate 3-phosphatidyltransferase: COCCADRAFT_83988.
- Phosphatidylglycerophosphate => Phosphatidylglycerol. Phosphatidylglycerophosphate + H2O <=> Phosphatidylglycerol + Orthophosphate (R02029, EC 3.1.3.27). Catalysed by phosphatidylglycerophosphatase: COCCADRAFT_99456.
- CDP-diacylglycerol + Phosphatidylglycerol => Cardiolipin. Phosphatidylglycerol + CDP-diacylglycerol <=> Cardiolipin + CMP (R02030, EC 2.7.8.41). Catalysed by cardiolipin synthase (CMP-forming): COCCADRAFT_1119.
- Cardiolipin => Monolysocardiolipin. Cardiolipin + H2O <=> Monolysocardiolipin + Fatty acid (R09038, EC 3.1.1.-). Catalysed by cardiolipin-specific phospholipase: COCCADRAFT_88227.
- Monolysocardiolipin => Cardiolipin. Acyl-CoA + Monolysocardiolipin <=> CoA + Cardiolipin (R09037, EC 2.3.1.-). Catalysed by monolysocardiolipin acyltransferase: COCCADRAFT_102570.
- CDP-diacylglycerol => 1-Phosphatidyl-D-myo-inositol. CDP-diacylglycerol + myo-Inositol <=> CMP + 1-Phosphatidyl-D-myo-inositol (R01802, EC 2.7.8.11). Catalysed by CDP-diacylglycerol--inositol 3-phosphatidyltransferase: COCCADRAFT_214.
- 1-Acylglycerophosphoinositol => 1-Phosphatidyl-D-myo-inositol. Acyl-CoA + 1-Acylglycerophosphoinositol <=> CoA + 1-Phosphatidyl-D-myo-inositol (R09034, EC 2.3.1.-). Catalysed by lysophospholipid acyltransferase: COCCADRAFT_7983.
- 1-Acyl-sn-glycero-3-phosphoserine => Phosphatidylserine. Acyl-CoA + 1-Acyl-sn-glycero-3-phosphoserine <=> CoA + Phosphatidylserine (R09035, EC 2.3.1.-). Catalysed by lysophospholipid acyltransferase: COCCADRAFT_7983.
- 1-Acyl-sn-glycero-3-phosphoglycerol => Phosphatidylglycerol. Acyl-CoA + 1-Acyl-sn-glycero-3-phosphoglycerol <=> CoA + Phosphatidylglycerol (R09036, EC 2.3.1.-). Catalysed by lysophospholipid acyltransferase: COCCADRAFT_7983.

Other genes on the map
- COCCADRAFT_28028: hypothetical protein [K13333; EC 3.1.1.5]
- COCCADRAFT_88240: hypothetical protein [K21830; EC 3.1.3.75]

Modules complete in this genome
- Phosphatidylcholine (PC) biosynthesis, PE => PC (M00091)
- Phosphatidylethanolamine (PE) biosynthesis, ethanolamine => PE (M00092)
- Phosphatidylethanolamine (PE) biosynthesis, PA => PS => PE (M00093)
